N(7)-methylguanine-tRNA biosynthesis in Nocardioides glacieisoli

Class: tRNA modification. Proteins placed by automatic annotation (unreviewed entries).

Member: tRNA (guanine(46)-N(7))-methyltransferase (EC 2.1.1.33). Genes: trmB (EUA06_07565, A0A4Q2RSP2)
  guanosine(46) in tRNA + S-adenosyl-L-methionine = N(7)-methylguanosine(46) in tRNA + S-adenosyl-L-homocysteine [RHEA:42708]
